Methylglyoxal degradation in Corticimicrobacter populi

Class: Secondary metabolite metabolism. Proteins placed by automatic annotation (unreviewed entries).

Sub-pathway: (R)-lactate from methylglyoxal
Step 1 of 2: lactoylglutathione lyase (EC 4.4.1.5). Genes: gloA (DD235_08995, A0A2V1K057)
  (R)-S-lactoylglutathione = methylglyoxal + glutathione [RHEA:19069]
Step 2 of 2: hydroxyacylglutathione hydrolase (EC 3.1.2.6). Genes: gloB (DD235_07170, A0A2V1K3Z9)
  an S-(2-hydroxyacyl)glutathione + H2O = a 2-hydroxy carboxylate + glutathione + H(+) [RHEA:21864]
